Cholesterol biosynthesis in Chelydra serpentina

Class: Steroid biosynthesis. Proteins placed by automatic annotation (unreviewed entries).

Member: diphosphomevalonate decarboxylase (EC 4.1.1.33). Genes: ENSCSRG00000008895.1 (A0A8C3S9L8)
  (R)-5-diphosphomevalonate + ATP = isopentenyl diphosphate + ADP + CO2 + phosphate [RHEA:23732]
Member: 7-dehydrocholesterol reductase (EC 1.3.1.21). Genes: ENSCSRG00000020646.1 (A0A8C3TBQ5)
  cholesterol + NADP(+) = 7-dehydrocholesterol + NADPH + H(+) [RHEA:23984]
  7-dehydrodesmosterol + NADPH + H(+) = desmosterol + NADP(+) [RHEA:46740]
Member: Delta(14)-sterol reductase (EC 1.3.1.70). Genes: ENSCSRG00000009385.1 (A0A8C3SFT4), ENSCSRG00000020266.1 (A0A8C3TG36)
  5alpha-cholest-8,14-dien-3beta-ol + NADPH + H(+) = 5alpha-cholest-8-en-3beta-ol + NADP(+) [RHEA:46456]
  4,4-dimethyl-8,14-cholestadien-3beta-ol + NADPH + H(+) = 4,4-dimethyl-5alpha-cholest-8-en-3beta-ol + NADP(+) [RHEA:46812]
  4,4-dimethyl-5alpha-cholesta-8,24-dien-3beta-ol + NADP(+) = 4,4-dimethyl-5alpha-cholesta-8,14,24-trien-3beta-ol + NADPH + H(+) [RHEA:18561]
Other members. Genes: TM7SF2 (G0U57_009558, A0A8T1SFC8), LBR (G0U57_005617, A0A8T1SLJ2)
